tyrosine degradation I

Organism: Cynara cardunculus var. scolymus
Source: Plant Reactome R-CCD-1119506

Inferred computationally, by protein orthology, from the curated rice pathway; names of forms and residue numbers follow that pathway's proteins.

Parent pathway: Amino acid catabolism

Steps, following the curated links (steps without a link are placed after those that make their inputs):

Step 1: Tyrosine aminotransferase
Equation: L-Tyr + 2OG → L-Glu + HPP
Location: cytosol
Catalyst: Homologues of aminotransferase / tyrosine transaminase, L-tyrosine:2-oxoglutarate transaminase activity (EC 2.6.1.5)
Where:
  L-Tyr = L-tyrosine zwitterion
  2OG = 2-oxoglutarate(2-)
  L-Glu = L-glutamate(1-)
  HPP = 3-(4-hydroxyphenyl)pyruvate
  Homologues of aminotransferase / tyrosine transaminase = any of Ccrd_017396, Ccrd_017401, Ccrd_019518, Ccrd_017399, Ccrd_017400, Ccrd_017397, Ccrd_004918, Ccrd_017402, Ccrd_017414, Ccrd_002064
Followed by: step 2

Step 2: Conversion of HPP to HGTA
Equation: HPP + O2 → CO2 + HGTA
Location: cytosol
Catalyst: Homologues of 4-hydroxylphenyl pyruvate dehydrogenase/glyoxalase family protein, 4-hydroxyphenylpyruvate dioxygenase activity (EC 1.13.11.27)
Where:
  HGTA = homogentisate
  Homologues of 4-hydroxylphenyl pyruvate dehydrogenase/glyoxalase family protein = any of Ccrd_007270, Ccrd_007271, Ccrd_012320
Followed by: step 3
Leads on, in another pathway, to: Conversion of HGTA to MPBQ (in Vitamin E biosynthesis)

Step 3: Homogentisate 1,2-dioxygenase
Equation: O2 + HGTA → 4MAA
Location: cytosol
Catalyst: Ccrd_019526, homogentisate 1,2-dioxygenase activity (EC 1.13.11.5)
Where:
  4MAA = 4-maleylacetoacetate
Followed by: step 4

Step 4: Maleylacetoacetate isomerase
Equation: 4MAA → 4FAA
Location: cytosol
Catalyst: Homologues of glutathione S-transferase / maleylacetoacetate isomerase, maleylacetoacetate isomerase activity (EC 5.2.1.2)
Where:
  4FAA = 4-fumarylacetoacetate(2-)
  Homologues of glutathione S-transferase / maleylacetoacetate isomerase = any of Ccrd_026256, Ccrd_020091, Ccrd_013045, Ccrd_010279, Ccrd_010277, Ccrd_010241
Followed by: step 5

Step 5: Fumarylacetoacetase
Equation: H2O + 4FAA → fumarate + ACA
Location: mitochondrion
Catalyst: fumarylacetoacetase, fumarylacetoacetase activity (EC 3.7.1.2)
Where:
  fumarate = fumaric acid
  ACA = acetoacetic acid
  fumarylacetoacetase = any of Ccrd_002851, Ccrd_015465

Step 6: Tyrosine aminotransferase
Equation: L-Tyr [plastid] + 2OG [plastid stroma] → L-Glu [plastid stroma] + p-hydroxyphenylpyruvate [plastid]
Catalyst: Ccrd_005739 [plastid], L-tyrosine:2-oxoglutarate transaminase activity (EC 2.6.1.5)
Where:
  p-hydroxyphenylpyruvate = 4-hydroxyphenylpyruvic acid

Members (23): Ccrd_002064, Ccrd_002851, Ccrd_004918, Ccrd_005739, Ccrd_007270, Ccrd_007271, Ccrd_010241, Ccrd_010277, Ccrd_010279, Ccrd_012320, Ccrd_013045, Ccrd_015465, Ccrd_017396, Ccrd_017397, Ccrd_017399, Ccrd_017400, Ccrd_017401, Ccrd_017402, Ccrd_017414, Ccrd_019518, Ccrd_019526, Ccrd_020091, Ccrd_026256